A KEGG organism pathway
Organism: Emergencia sp. JLR.KK010 (Prokaryotes > Bacteria > Clostridia > Emergencia)
Projected from a reference pathway through KEGG orthologs, so not all of it need apply to this organism.
Only part of this genome's gene assignments is listed here.

Reactions
- Pyruvate <=> Acetyl-CoA. 2 Reduced ferredoxin + Acetyl-CoA + CO2 + 2 H+ <=> 2 Oxidized ferredoxin + Pyruvate + CoA (R01196, EC 1.2.7.1, 1.2.7.11). Catalysed by pyruvate ferredoxin oxidoreductase alpha subunit: porA (V1225_13610); 2-oxoglutarate/2-oxoacid ferredoxin oxidoreductase subunit alpha: vorB (V1225_04275); pyruvate-ferredoxin/flavodoxin oxidoreductase: nifJ (V1225_04905), nifJ (V1225_08520), nifJ (V1225_14670).
- Pyruvate <=> Acetyl-CoA. Pyruvate + CoA + Oxidized flavodoxin <=> Acetyl-CoA + CO2 + Reduced flavodoxin (R10866, EC 1.2.8.1). Catalysed by pyruvate-ferredoxin/flavodoxin oxidoreductase: nifJ.
- Acetyl phosphate <=> Acetate. ATP + Acetate <=> ADP + Acetyl phosphate (R00315, EC 2.7.2.1). Catalysed by acetate kinase: V1225_10250.
- Phosphoenolpyruvate => Pyruvate. ATP + Pyruvate <=> ADP + Phosphoenolpyruvate (R00200, EC 2.7.1.40). Catalysed by pyruvate kinase: pyk (V1225_08075).
- Acetyl-CoA + Formate <=> Pyruvate. Acetyl-CoA + Formate <=> CoA + Pyruvate (R00212, EC 2.3.1.54). Catalysed by formate C-acetyltransferase: pflB (V1225_00035).
- Acetyl-CoA => Acetoacetyl-CoA. 2 Acetyl-CoA <=> CoA + Acetoacetyl-CoA (R00238, EC 2.3.1.9). Catalysed by acetyl-CoA C-acetyltransferase: V1225_03965.
- Acetyl-CoA => Malonyl-CoA. ATP + Acetyl-CoA + HCO3- <=> ADP + Orthophosphate + Malonyl-CoA (R00742, EC 6.4.1.2). Catalysed by acetyl-CoA carboxylase, biotin carboxylase subunit: accC (V1225_06110); acetyl-CoA carboxylase carboxyl transferase subunit beta: accD (V1225_06115); acetyl-CoA carboxylase biotin carboxyl carrier protein: V1225_06105.
- Phosphoenolpyruvate => Pyruvate. Nucleoside triphosphate + Pyruvate <=> NDP + Phosphoenolpyruvate (R02320, EC 2.7.1.40). Catalysed by pyruvate kinase: pyk.
- (S)-Malate <=> Fumarate. (S)-Malate <=> Fumarate + H2O (R01082, EC 4.2.1.2). Catalysed by fumarate hydratase subunit beta: V1225_12955.

The pathway described above: Pyruvate metabolism - Emergencia sp. JLR.KK010
KEGG pathway emj00620
Class: Metabolism > Carbohydrate metabolism

Modules complete in this genome
- Phosphate acetyltransferase-acetate kinase pathway, acetyl-CoA => acetate (M00579)
- Pyruvate oxidation, pyruvate => acetyl-CoA (M00307)
